MapMan bin: Protein modification > ADP-ribosylation > protein ADP-ribosyltransferase (PARP)
Species: Triticum dicoccoides
Database: MapMan bin assignment (PLAZA 5.0)
Identifier: 18.5.1
Parent bin: Protein modification > ADP-ribosylation

Genes assigned to this bin (6):
LOC119286223, LOC119309419, LOC119317690, LOC119330071, LOC119338685, LOC119360242
